Pathway: Cationic antimicrobial peptide (CAMP) resistance - Burkholderia savannae
KEGG pathway bsav01503
Organism: Burkholderia savannae (Prokaryotes > Bacteria > Betaproteobacteria > Burkholderia)
Derived from the reference map by orthology, which does not show that the pathway is active here.
Class: Human Diseases > Drug resistance: antimicrobial

Interactions and regulation (reference wiring, genes placed by orthology):
Key: -> activation, -| inhibition, => induced expression, =| repressed expression, --- binding, -+- dissociation, ..> indirect effect, -/- lost interaction, ... state change.
WS86_14910 [acrA] --- WS86_14905 [acrB]/WS86_28625 [acrB]
the complex of WS86_14910 [acrA] + WS86_14905 [acrB]/WS86_28625 [acrB] --- WS86_25585 [tolC]/WS86_30870 [tolC]/WS86_02715 [tolC]
WS86_07760 [lpxA] -> KDO2-lipid A

Genes:
WS86_08535: UDP-4-amino-4-deoxy-L-arabinose-oxoglutarate aminotransferase [K10012; EC 2.4.2.53]
WS86_08520: chitin deacetylase [K13014; EC 3.5.1.-]
WS86_14670: N-acetylmuramoyl-L-alanine amidase [K01448; EC 3.5.1.28]
WS86_14935: peptidase [K04771; EC 3.4.21.107]
WS86_06220: serine peptidase [K04771; EC 3.4.21.107]
WS86_10995: peptidase S1 [K04771; EC 3.4.21.107]
WS86_16985: thiol:disulfide interchange protein [K03673; EC 1.8.4.15]
WS86_07345: peptidylprolyl isomerase [K03767; EC 5.2.1.8]
WS86_14910: hemolysin D [K03585]
WS86_14905: multidrug transporter [K18138]
WS86_28625: multidrug transporter [K18138]
WS86_25585: hypothetical protein [K12340]
WS86_30870: anibiotic ABC transporter [K12340]
WS86_02715: channel protein TolC [K12340]
WS86_07760: UDP-N-acetylglucosamine O-acyltransferase [K00677; EC 2.3.1.129]
